A KEGG organism pathway
Organism: Xylella fastidiosa M12 (Prokaryotes > Bacteria > other Gammaproteobacteria > Xylella)
Derived from the reference map by orthology, which does not show that the pathway is active here.

[Reactions]
* L-Tyrosine <=> 3-(4-Hydroxyphenyl)pyruvate. L-Tyrosine + 2-Oxoglutarate <=> 3-(4-Hydroxyphenyl)pyruvate + L-Glutamate (R00734, EC 2.6.1.57, 2.6.1.9). Catalysed by histidinol-phosphate aminotransferase: Xfasm12_1418; aromatic-amino-acid transaminase: Xfasm12_0030.
* Prephenate => 3-(4-Hydroxyphenyl)pyruvate. Prephenate + NAD+ <=> 3-(4-Hydroxyphenyl)pyruvate + CO2 + NADH + H+ (R01728, EC 1.3.1.12). Catalysed by prephenate dehydrogenase: Xfasm12_1510.

The pathway described above: Novobiocin biosynthesis - Xylella fastidiosa M12
KEGG pathway xfm00401
Class: Metabolism > Biosynthesis of other secondary metabolites
